Multi-process regulation > phosphatidylinositol and inositol phosphate system > phosphatidylinositol 3,5-bisphosphate signalling > phosphatidylinositol 3,5-bisphosphate 5-phosphatase (SAC1)
Cucumis sativus, MapMan bin assignment (MapMan store resource 536)

Identifier: 27.6.3.3
Parent bin: Multi-process regulation > phosphatidylinositol and inositol phosphate system > phosphatidylinositol 3,5-bisphosphate signalling

Genes assigned to this bin (1):
- csav3_2g033000
